Adenosylcobalamin biosynthesis in Providencia burhodogranariea DSM 19968

Class: Cofactor biosynthesis. Proteins placed by automatic annotation (unreviewed entries).

Sub-pathway: adenosylcobalamin from cob(II)yrinate a,c-diamide
Step 2 of 7: corrinoid adenosyltransferase (EC 2.5.1.17). Genes: OOA_05102 (K8WSV4)
  2 cob(II)alamin + reduced [electron-transfer flavoprotein] + 2 ATP = 2 adenosylcob(III)alamin + 2 triphosphate + oxidized [electron-transfer flavoprotein] + 3 H(+) [RHEA:28671]
  2 cob(II)yrinate a,c diamide + reduced [electron-transfer flavoprotein] + 2 ATP = 2 adenosylcob(III)yrinate a,c-diamide + 2 triphosphate + oxidized [electron-transfer flavoprotein] + 3 H(+) [RHEA:11528]

Sub-pathway: precorrin-2 from uroporphyrinogen III
Step 1 of 1: uroporphyrinogen-III C-methyltransferase (EC 2.1.1.107); precorrin-2 dehydrogenase (EC 1.3.1.76); sirohydrochlorin ferrochelatase (EC 4.99.1.4). Genes: cysG (OOA_00090, K8X792)
  uroporphyrinogen III + 2 S-adenosyl-L-methionine = precorrin-2 + 2 S-adenosyl-L-homocysteine + H(+) [RHEA:32459]
  precorrin-2 + NAD(+) = sirohydrochlorin + NADH + 2 H(+) [RHEA:15613]
  siroheme + 2 H(+) = sirohydrochlorin + Fe(2+) [RHEA:24360]
